L-valine biosynthesis in Thiocapsa marina 5811

Class: Amino-acid biosynthesis. Proteins placed by automatic annotation (unreviewed entries).

Sub-pathway: L-valine from pyruvate
Step 1 of 4: acetolactate synthase (EC 2.2.1.6). Genes: ThimaDRAFT_2847 (F9UD44), ThimaDRAFT_3864 (F9UG11), ThimaDRAFT_3865 (F9UG12)
  2 pyruvate + H(+) = (2S)-2-acetolactate + CO2 [RHEA:25249]
Step 2 of 4: ketol-acid reductoisomerase (NADP(+)) (EC 1.1.1.86); ketol-acid reductoisomerase [NAD(P)(+)] (EC 1.1.1.383). Genes: ilvC (ThimaDRAFT_3863, F9UG10)
  (2R)-2,3-dihydroxy-3-methylbutanoate + NADP(+) = (2S)-2-acetolactate + NADPH + H(+) [RHEA:22068]
  (2R,3R)-2,3-dihydroxy-3-methylpentanoate + NADP(+) = (S)-2-ethyl-2-hydroxy-3-oxobutanoate + NADPH + H(+) [RHEA:13493]
Step 3 of 4: dihydroxy-acid dehydratase (EC 4.2.1.9). Genes: ilvD (ThimaDRAFT_3737, F9UFN4)
  (2R)-2,3-dihydroxy-3-methylbutanoate = 3-methyl-2-oxobutanoate + H2O [RHEA:24809]
  (2R,3R)-2,3-dihydroxy-3-methylpentanoate = (S)-3-methyl-2-oxopentanoate + H2O [RHEA:27694]
Step 4 of 4: branched-chain-amino-acid transaminase (EC 2.6.1.42). Genes: ilvE (ThimaDRAFT_4044, F9UGJ1)
  L-leucine + 2-oxoglutarate = 4-methyl-2-oxopentanoate + L-glutamate [RHEA:18321]
  L-isoleucine + 2-oxoglutarate = (S)-3-methyl-2-oxopentanoate + L-glutamate [RHEA:24801]
  L-valine + 2-oxoglutarate = 3-methyl-2-oxobutanoate + L-glutamate [RHEA:24813]
